Organism: Ictidomys tridecemlineatus
Source: Rat Genome Database Pathway Ontology annotations
Evidence codes: ISO sequence orthology

Genes annotated directly (7):
- Boc (BOC cell adhesion associated, oncogene regulated): ISO PMID:18772397
- Dhh: ISO PMID:11118005
- Gli1 (GLI family zinc finger 1): ISO PMID:18772397
- Gli3 (GLI family zinc finger 3): ISO PMID:18772397
- Lrp2 (LDL receptor related protein 2): ISO PMID:18772397
- Shh: ISO PMID:19506583
- Smo (smoothened, frizzled class receptor): ISO PMID:9422511

Pathway: altered Hedgehog signaling pathway
A Hedgehog signaling pathway that deviates from what its normal course should be. Aberrant Hedgehog signaling pathway has been involved in a number of human cancers.
Identifier: PW:0000321
Parent terms: is a Hedgehog signaling pathway; is a altered signaling pathway pertinent to development
